# Pantothenate and CoA biosynthesis - Candidatus Tremblaya princeps PCVAL
KEGG pathway tpq00770
Organism: Candidatus Tremblaya princeps PCVAL (Prokaryotes > Bacteria > Betaproteobacteria > Tremblayella)
Genes are placed on KEGG's reference pathway by orthology. The organism may not use every step.
Only part of this genome's gene assignments is listed here.
Class: Metabolism > Metabolism of cofactors and vitamins

## Reactions
Pyruvate => (S)-2-Acetolactate. (S)-2-Acetolactate + CO2 <=> 2 Pyruvate (R00226, EC 2.2.1.6). Catalysed by acetolactate synthase I/II/III large subunit: ilvI (TCP_026).
(S)-2-Acetolactate => (R)-2,3-Dihydroxy-3-methylbutanoate. (R)-2,3-Dihydroxy-3-methylbutanoate + NADP+ <=> (S)-2-Acetolactate + NADPH + H+ (R04439, EC 1.1.1.86). Catalysed by ketol-acid reductoisomerase: ilvC (TCP_027).
(R)-2,3-Dihydroxy-3-methylbutanoate => 3-Methyl-2-oxobutanoic acid. (R)-2,3-Dihydroxy-3-methylbutanoate <=> 3-Methyl-2-oxobutanoic acid + H2O (R04441, EC 4.2.1.9). Catalysed by dihydroxy-acid dehydratase: ilvD (TCP_009).
